Gut microbiome atlas model msp_0780: D-Arginine and D-ornithine metabolism
Organism: unclassified Lachnoclostridium (metagenomic species pangenome msp_0780)
3 reactions.
The model file names no subsystems; reactions are grouped by the subsystem or pathway that their identifiers have in BiGG, VMH, KEGG or MetaCyc, so a group may be only a fragment of its pathway.

1. D-threo-2,4-diaminopentanoate:NADP+ oxidoreductase(phosphorylating), EC 1.2.1.12, 1.4.1.12
   H2O + NADP + 2,4-Diaminopentanoate <=> NADPH + NH3 + H+ + 2-Amino-4-oxopentanoate  (cytosol)

2. D-Ornithine:2-oxoglutarate aminotransferase, EC 2.6.1.21
   D-Ornithine + 2-Oxo acid <=> H+ + 2-Oxo-5-aminovalerate + D-Amino acid  (cytosol)

3. D-Arginine:2-oxoglutarate aminotransferase, EC 2.6.1.21
   D-Arginine + 2-Oxo acid <=> H+ + 2-Oxo-5-guanidinopentanoate + D-Amino acid  (cytosol)